L-proline biosynthesis in Hymenobacter elongatus

Class: Amino-acid biosynthesis. Proteins placed by automatic annotation (unreviewed entries).

Other members. Genes: rocD (E5J99_12985, A0A4Z0PL70)
